D-gluconate degradation in Crocuta crocuta

Class: Carbohydrate acid metabolism. Proteins placed by automatic annotation (unreviewed entries).

Member: gluconokinase (EC 2.7.1.12). Genes: Idnk (FOF47_R21616, A0A6G1A7J6)
  D-gluconate + ATP = 6-phospho-D-gluconate + ADP + H(+) [RHEA:19433]
